Pathway: RNA polymerase - Vibrio fluvialis
KEGG pathway vfl03020
Organism: Vibrio fluvialis (Prokaryotes > Bacteria > other Gammaproteobacteria > Vibrio)
The steps and any description are KEGG's general ones. This genome's genes are matched to them by orthology.
Only part of this genome's gene assignments is listed here.
Class: Genetic Information Processing > Transcription

[Genes]
- AL536_22115: DNA-directed RNA polymerase subunit alpha [K03040; EC 2.7.7.6]
- rpoB (AL536_19235): DNA-directed RNA polymerase subunit beta [K03043; EC 2.7.7.6]
- rpoC (AL536_19230): DNA-directed RNA polymerase subunit beta' [K03046; EC 2.7.7.6]
- AL536_21425: DNA-directed RNA polymerase subunit omega [K03060; EC 2.7.7.6]
